Protein translocation > mitochondrion > outer mitochondrion membrane TOM translocation system > regulatory component Tom6
Physcomitrium patens, MapMan bin assignment (MapMan store resource 542)

Identifier: 23.2.1.6
Parent bin: Protein translocation > mitochondrion > outer mitochondrion membrane TOM translocation system

Genes assigned to this bin (2):
- pp3c5_22850v3.1
- pp3c6_6800v3.1
